Fatty acid beta-oxidation in Nonomuraea polychroma

Class: Lipid metabolism. Proteins placed by automatic annotation (unreviewed entries).

Member: 3-hydroxyacyl-CoA dehydrogenase (EC 1.1.1.35). Genes: EDD27_5805 (A0A438MBN4)
  a (3S)-3-hydroxyacyl-CoA + NAD(+) = a 3-oxoacyl-CoA + NADH + H(+) [RHEA:22432]
